A KEGG organism pathway
Organism: Schizosaccharomyces pombe (fission yeast) (Eukaryotes > Fungi > Ascomycetes > Schizosaccharomycetes)
Genes are placed on KEGG's reference pathway by orthology. The organism may not use every step.

[Genes]
* mis16 (2539214): kinetochore protein Mis16 [K10752]
* prw1 (2541804): Clr6 histone deacetylase complex subunit Prw1 [K10752]
* pcf3 (2541656): CAF assembly factor complex subunit B Pcf3 [K10752]
* ubc4 (2540083): ubiquitin-conjugating enzyme Ubc4 [K06689; EC 2.3.2.23]
* ubp7 (2541845): ubiquitin hydrolase Ubp7 [K11844; EC 3.4.19.12]
* epe1 (2539481): Jmjc domain-containing protein Epe1 [K10276; EC 1.14.11.27]
* skp1 (2540917): SCF ubiquitin ligase complex subunit Skp1 [K03094]
* ubp5 (2539385): ubiquitin hydrolase Ubp5 [K11838; EC 3.4.19.12]
* ubp15 (2541131): ubiquitin hydrolase Ubp15 [K11838; EC 3.4.19.12]
* ckb1 (2542564): CK2 family regulatory subunit Ckb1 [K03115]
* ckb2 (2540306): putative CK2 family regulatory subunit protein [K03115]
* dca7 (2539614): WD repeat-containing protein [K11805]
* ipi1 (2539247): putative rRNA processing protein Ipi1 [K14827]
* swd3 (2540929): WD repeat protein Swd3 [K14963]
* clr6 (2540368): class 1 histone deacetylase Clr6 [K06067; EC 3.5.1.98]

This pathway is Polycomb repressive complex - Schizosaccharomyces pombe (fission yeast).
KEGG pathway spo03083
Class: Genetic Information Processing > Chromosome
